Molybdopterin biosynthesis in Collybiopsis confluens

Class: Cofactor biosynthesis. Proteins placed by automatic annotation (unreviewed entries).

Member: molybdopterin molybdotransferase (EC 2.10.1.1); molybdopterin adenylyltransferase (EC 2.7.7.75). Genes: D9757_006332 (A0A8H5M6D8)
  adenylyl-molybdopterin + molybdate = Mo-molybdopterin + AMP + H(+) [RHEA:35047]
  molybdopterin + ATP + H(+) = adenylyl-molybdopterin + diphosphate [RHEA:31331]
Member: cyclic pyranopterin monophosphate synthase (EC 4.6.1.17); GTP 3',8-cyclase (EC 4.1.99.22). Genes: D9757_004723 (A0A8H5MC67)
  (8S)-3',8-cyclo-7,8-dihydroguanosine 5'-triphosphate = cyclic pyranopterin phosphate + diphosphate [RHEA:49580]
  GTP + AH2 + S-adenosyl-L-methionine = (8S)-3',8-cyclo-7,8-dihydroguanosine 5'-triphosphate + 5'-deoxyadenosine + L-methionine + A + H(+) [RHEA:49576]
